# Protein biosynthesis > translation initiation > mRNA loading > eIF4F mRNA unwinding complex > component eIF4E

Organism: Lotus japonicus
Source: MapMan bin assignment (MapMan store resource 543)

Genes assigned to this bin (1):
- lotjagi6g1v0314500

Identifier: 17.3.2.3.1
Parent bin: Protein biosynthesis > translation initiation > mRNA loading > eIF4F mRNA unwinding complex
